L-cysteine biosynthesis in Ethanoligenens harbinense YUAN-3

Class: Amino-acid biosynthesis. Proteins placed by automatic annotation (unreviewed entries).

Sub-pathway: L-cysteine from L-serine
Step 1 of 2: serine O-acetyltransferase (EC 2.3.1.30). Genes: Ethha_0777 (E6U2X9)
  L-serine + acetyl-CoA = O-acetyl-L-serine + CoA [RHEA:24560]
Step 2 of 2: cysteine synthase (EC 2.5.1.47). Genes: Ethha_1055 (E6U4A8), Ethha_0685 (E6U9Y8)
  O-acetyl-L-serine + hydrogen sulfide = L-cysteine + acetate [RHEA:14829]
